Organism: Macaca mulatta

Receptors in cell-cell communication lists:
CD248: listed by ConnectomeDB2025; inferred from the human pair; PMID 28671670
CD93: listed by ConnectomeDB2025; inferred from the human pair; PMID 28671670, 28912033
CLEC14A: listed by ConnectomeDB2025; inferred from the human pair; PMID 28671670

Ligand: MMRN2